Propanoate metabolism - Treponema succinifaciens
KEGG pathway tsu00640
Organism: Treponema succinifaciens (Prokaryotes > Bacteria > Spirochaetota > Treponema)
Derived from the reference map by orthology, which does not show that the pathway is active here.
Class: Metabolism > Carbohydrate metabolism

Reactions
- Oxaloacetate + Propanoyl-CoA <=> 2-Methylcitrate. 2-Methylcitrate + CoA <=> Propanoyl-CoA + Oxaloacetate + H2O (R00931, EC 2.3.3.5). Catalysed by 2-methylcitrate synthase: Tresu_0609.
- Propanoyl-CoA <=> Propionyladenylate. Propionyladenylate + CoA <=> AMP + Propanoyl-CoA (R00926, EC 6.2.1.1). Catalysed by acetyl-CoA synthetase: Tresu_1583.
- Propionyladenylate <=> Propanoate. ATP + Propanoate <=> Diphosphate + Propionyladenylate (R01354, EC 6.2.1.1). Catalysed by acetyl-CoA synthetase: Tresu_1583.
- Propanoyl phosphate <=> Propanoyl-CoA. Propanoyl-CoA + Orthophosphate <=> Propanoyl phosphate + CoA (R00921, EC 2.3.1.8). Catalysed by phosphate acetyltransferase: Tresu_2163.
- 2-Oxobutanoate <=> Propanoyl-CoA. 2-Oxobutanoate + CoA <=> Propanoyl-CoA + Formate (R06987, EC 2.3.1.54). Catalysed by formate C-acetyltransferase: Tresu_0161.
- Propanoate <=> Propanoyl phosphate. ATP + Propanoate <=> ADP + Propanoyl phosphate (R01353, EC 2.7.2.1). Catalysed by acetate kinase: Tresu_0074.
- 2-Hydroxybutanoic acid <=> 2-Oxobutanoate. 2-Hydroxybutanoic acid + NAD+ <=> 2-Oxobutanoate + NADH + H+ (R01000, EC 1.1.1.27). Catalysed by L-lactate dehydrogenase: Tresu_1312.
- Propane-1,2-diol <=> (S)-Lactaldehyde. Propane-1,2-diol + NAD+ <=> (S)-Lactaldehyde + NADH + H+ (R02257, EC 1.1.1.77). Catalysed by lactaldehyde reductase: Tresu_0976.
